Organism: Allosaccharopolyspora coralli E2A, genome GCF_009664835.1 (Actinomycetota); 7 of 9 orthologous groups of one pathway present.

- NadB, Aspartate oxidase (COG0029; EC 1.4.3.16): GIY23_RS16260 (WP_154077443.1, 533 aa)
- NadA, Quinolinate synthase (COG0379; EC 2.5.1.72): GIY23_RS16265 (WP_154077444.1, 350 aa)
- NadC, Nicotinate-nucleotide pyrophosphorylase (COG0157; EC 2.4.2.19): GIY23_RS16255 (WP_154077442.1, 301 aa)
- PncB, Nicotinate phosphoribosyltransferase (COG1488; EC 6.3.4.21): GIY23_RS05315 (WP_154075634.1, 444 aa)
- NadD, Nicotinate mononucleotide adenylyltransferase (COG1057; EC 2.7.7.18): GIY23_RS06455 (WP_154075821.1, 206 aa)
- NadE, NAD+ synthase (COG0171; EC 6.3.1.5): GIY23_RS05875 (WP_154075727.1, 277 aa)
- PncC, Nicotinamide mononucleotide deamidase (COG1546; EC 3.5.1.42): GIY23_RS16580 (WP_154077495.1, 163 aa)
Not found in this genome: NadR (COG1056), NadR3 (COG3172)

Pathway or system: NAD biosynthesis.
